Pathway: Sulfur metabolism - Apaloderma vittatum (bar-tailed trogon)
KEGG pathway avit00920
Organism: Apaloderma vittatum (bar-tailed trogon) (Eukaryotes > Animals > Birds > other Telluraves)
Derived from the reference map by orthology, which does not show that the pathway is active here.
Only part of this genome's gene assignments is listed here.
Class: Metabolism > Energy metabolism

Sulfur is an essential element for life and the metabolism of organic sulfur compounds plays an important role in the global sulfur cycle. Sulfur occurs in various oxidation states ranging from +6 in sulfate to -2 in sulfide (H2S). Sulfate reduction can occur in both an energy consuming assimilatory pathway and an energy producing dissimilatory pathway. The assimilatory pathway, which is found in a wide range of organisms, produces reduced sulfur compounds for the biosynthesis of S-containing amino acids and does not lead to direct excretion of sulfide. In the dissimilatory pathway, which is restricted to obligatory anaerobic bacterial and archaeal lineages, sulfate (or sulfur) is the terminal electron acceptor of the respiratory chain producing large quantities of inorganic sulfide. Both pathways start from the activation of sulfate by reaction with ATP to form adenylyl sulfate (APS). In the assimilatory pathway APS is converted to 3'-phosphoadenylyl sulfate (PAPS) and then reduced to sulfite, and sulfite is further reduced to sulfide by the assimilatory sulfite reductase. In the dissimilatory pathway APS is directly reduced to sulfite, and sulfite is further reduced to sulfide by the dissimilatory sulfite reductase. The capacity for oxidation of sulfur is quite widespread among bacteria and archaea, comprising phototrophs and chemolithoautotrophs. The SOX (sulfur-oxidation) system is a well-known sulfur oxidation pathway and is found in both photosynthetic and non-photosynthetic sulfur-oxidizing bacteria. Green sulfur bacteria and purple sulfur bacteria carry out anoxygenic photosynthesis with reduced sulfur compounds such as sulfide and elemental sulfur, as well as thiosulfate (in some species with the SOX system), as the electron donor for photoautotrophic growth. In some chemolithoautotrophic sulfur oxidizers (such as Thiobacillus denitrificans), it has been suggested that dissimilatory sulfur reduction enzymes operate in the reverse direction, forming a sulfur oxidation pathway from sulfite to APS and then to sulfate.

Reactions
  Sulfate <=> Adenylyl sulfate. ATP + Sulfate <=> Diphosphate + Adenylyl sulfate (R00529, EC 2.7.7.4). Catalysed by 3'-phosphoadenosine 5'-phosphosulfate synthase: PAPSS1 (104280128), PAPSS2 (104280182).
  Adenylyl sulfate => 3'-Phosphoadenylyl sulfate. ATP + Adenylyl sulfate <=> ADP + 3'-Phosphoadenylyl sulfate (R00509, EC 2.7.1.25). Catalysed by 3'-phosphoadenosine 5'-phosphosulfate synthase: PAPSS1, PAPSS2.
  3'-Phosphoadenylyl sulfate => Adenylyl sulfate. 3'-Phosphoadenylyl sulfate + H2O <=> Adenylyl sulfate + Orthophosphate (R00508, EC 3.1.3.7). Catalysed by 3'(2'), 5'-bisphosphate nucleotidase: BPNT1 (104279278); Golgi-resident PAP phosphatase: BPNT2 (104268851).
  Hydrogen sulfide => S-Sulfanylglutathione. Hydrogen sulfide + Glutathione + Quinone <=> S-Sulfanylglutathione + Hydroquinone (R11929, EC 1.8.5.8). Catalysed by eukaryotic sulfide quinone oxidoreductase: SQOR (104279340).
  Methanethiol => Hydrogen sulfide. Methanethiol + Oxygen + H2O <=> Hydrogen sulfide + Formaldehyde + Hydrogen peroxide (R01851, EC 1.8.3.4). Catalysed by methanethiol oxidase: 104273090, SELENBP1 (104275017).
  Thiosulfate => Sulfite. Thiosulfate + Cyanide ion <=> Sulfite + Thiocyanate (R01931, EC 2.8.1.1). Catalysed by thiosulfate/3-mercaptopyruvate sulfurtransferase: MPST (104277118).
